L-phenylalanine biosynthesis in Streptomyces nanshensis

Class: Amino-acid biosynthesis. Proteins placed by automatic annotation (unreviewed entries).

Sub-pathway: phenylpyruvate from prephenate
Step 1 of 1: prephenate dehydratase (EC 4.2.1.51). Genes: AN218_09440 (A0A1E7L7J4), AN221_10360 (A0A1E7LWL5)
  prephenate + H(+) = 3-phenylpyruvate + CO2 + H2O [RHEA:21648]
